Pathway: Pantothenate and CoA biosynthesis - Sulfurifustis variabilis
KEGG pathway sva00770
Organism: Sulfurifustis variabilis (Prokaryotes > Bacteria > other Gammaproteobacteria > Sulfurifustis)
Genes are placed on KEGG's reference pathway by orthology. The organism may not use every step.
Class: Metabolism > Metabolism of cofactors and vitamins

Coenzyme A biosynthesis, pantothenate => CoA (module M00120, complete in this genome)
1. Pantothenate => D-4'-Phosphopantothenate. ATP + Pantothenate <=> ADP + D-4'-Phosphopantothenate (R03018, EC 2.7.1.33). Catalysed by type III pantothenate kinase: SVA_3381.
2. D-4'-Phosphopantothenate => (R)-4'-Phosphopantothenoyl-L-cysteine. CTP + D-4'-Phosphopantothenate + L-Cysteine <=> CMP + Diphosphate + (R)-4'-Phosphopantothenoyl-L-cysteine (R04231, EC 6.3.2.5). Catalysed by phosphopantothenoylcysteine decarboxylase / phosphopantothenate---cysteine ligase: SVA_2512.
3. (R)-4'-Phosphopantothenoyl-L-cysteine => Pantetheine 4'-phosphate. (R)-4'-Phosphopantothenoyl-L-cysteine <=> Pantetheine 4'-phosphate + CO2 (R03269, EC 4.1.1.36). Catalysed by phosphopantothenoylcysteine decarboxylase / phosphopantothenate---cysteine ligase: SVA_2512.
4. Pantetheine 4'-phosphate <=> Dephospho-CoA. ATP + Pantetheine 4'-phosphate <=> Diphosphate + Dephospho-CoA (R03035, EC 2.7.7.3). Catalysed by pantetheine-phosphate adenylyltransferase: SVA_0487.
5. Dephospho-CoA => CoA. ATP + Dephospho-CoA <=> ADP + CoA (R00130, EC 2.7.1.24). Catalysed by dephospho-CoA kinase: SVA_0707.

Pantothenate biosynthesis, valine/L-aspartate => pantothenate (module M00119, partly present)
1. L-Valine <=> 3-Methyl-2-oxobutanoic acid. L-Valine + 2-Oxoglutarate <=> 3-Methyl-2-oxobutanoic acid + L-Glutamate (R01214, EC 2.6.1.42). Catalysed by branched-chain amino acid aminotransferase: SVA_3817.
2. 3-Methyl-2-oxobutanoic acid => 2-Dehydropantoate. 5,10-Methylenetetrahydrofolate + 3-Methyl-2-oxobutanoic acid + H2O <=> Tetrahydrofolate + 2-Dehydropantoate (R01226, EC 2.1.2.11). Catalysed by 3-methyl-2-oxobutanoate hydroxymethyltransferase: SVA_2128.
3. 2-Dehydropantoate <=> (R)-Pantoate. Reaction R02472. No gene is listed for this step.
4. New starting compound: L-Aspartate => beta-Alanine. L-Aspartate <=> beta-Alanine + CO2 (R00489, EC 4.1.1.11). Catalysed by aspartate 1-decarboxylase: SVA_2126.
5. (R)-Pantoate + beta-Alanine => Pantothenate. ATP + (R)-Pantoate + beta-Alanine <=> AMP + Diphosphate + Pantothenate (R02473, EC 6.3.2.1). Catalysed by pantoate--beta-alanine ligase: SVA_2127.

Further reactions
- CoA + Apo-[acyl-carrier protein] => Acyl-carrier protein + Adenosine 3',5'-bisphosphate. CoA + Apo-[acyl-carrier protein] <=> Adenosine 3',5'-bisphosphate + Acyl-carrier protein (R01625, EC 2.7.8.7). Catalysed by holo-[acyl-carrier protein] synthase: SVA_1673.
- Acyl-carrier protein => Pantetheine 4'-phosphate + Apo-[acyl-carrier protein]. Acyl-carrier protein + H2O <=> Pantetheine 4'-phosphate + Apo-[acyl-carrier protein] (R01623, EC 3.1.4.14). Catalysed by acyl carrier protein phosphodiesterase: SVA_1255.
- Pyruvate => (S)-2-Acetolactate. (S)-2-Acetolactate + CO2 <=> 2 Pyruvate (R00226, EC 2.2.1.6). Catalysed by acetolactate synthase I/II/III large subunit: SVA_0733, SVA_2689; acetolactate synthase I/III small subunit: SVA_0734.
- (S)-2-Acetolactate => (R)-2,3-Dihydroxy-3-methylbutanoate. (R)-2,3-Dihydroxy-3-methylbutanoate + NADP+ <=> (S)-2-Acetolactate + NADPH + H+ (R04439, EC 1.1.1.86). Catalysed by ketol-acid reductoisomerase: SVA_0735.
- (R)-2,3-Dihydroxy-3-methylbutanoate => 3-Methyl-2-oxobutanoic acid. (R)-2,3-Dihydroxy-3-methylbutanoate <=> 3-Methyl-2-oxobutanoic acid + H2O (R04441, EC 4.2.1.9). Catalysed by dihydroxy-acid dehydratase: SVA_2314.
- Pantetheine => Pantetheine 4'-phosphate. ATP + Pantetheine <=> ADP + Pantetheine 4'-phosphate (R02971, EC 2.7.1.33). Catalysed by type III pantothenate kinase: SVA_3381.
- N-((R)-Pantothenoyl)-L-cysteine => (R)-4'-Phosphopantothenoyl-L-cysteine. ATP + N-((R)-Pantothenoyl)-L-cysteine <=> ADP + (R)-4'-Phosphopantothenoyl-L-cysteine (R04391, EC 2.7.1.33). Catalysed by type III pantothenate kinase: SVA_3381.

Modules complete in this genome
- Valine/isoleucine biosynthesis, pyruvate => valine / 2-oxobutanoate => isoleucine (M00019)
- Coenzyme A biosynthesis, pantothenate => CoA (M00120)
